Pathway: Histidine metabolism - Paraburkholderia kururiensis
KEGG pathway phun00340
Organism: Paraburkholderia kururiensis (Prokaryotes > Bacteria > Betaproteobacteria > Paraburkholderia)
Derived from the reference map by orthology, which does not show that the pathway is active here.
Only part of this genome's gene assignments is listed here.
Class: Metabolism > Amino acid metabolism

Histidine biosynthesis, PRPP => histidine (module M00026, complete in this genome)
1. 5-Phospho-alpha-D-ribose 1-diphosphate <=> 1-(5-Phospho-D-ribosyl)-ATP. 1-(5-Phospho-D-ribosyl)-ATP + Diphosphate <=> ATP + 5-Phospho-alpha-D-ribose 1-diphosphate (R01071, EC 2.4.2.17). Catalysed by ATP phosphoribosyltransferase: hisG (U0042_17500).
2. 1-(5-Phospho-D-ribosyl)-ATP => Phosphoribosyl-AMP. 1-(5-Phospho-D-ribosyl)-ATP + H2O <=> Phosphoribosyl-AMP + Diphosphate (R04035, EC 3.6.1.31). Catalysed by phosphoribosyl-ATP pyrophosphohydrolase: U0042_17460.
3. Phosphoribosyl-AMP => 5-(5-Phospho-D-ribosylaminoformimino)-1-(5-phosphoribosyl)-imidazole-4-carboxamide. Phosphoribosyl-AMP + H2O <=> 5-(5-Phospho-D-ribosylaminoformimino)-1-(5-phosphoribosyl)-imidazole-4-carboxamide (R04037, EC 3.5.4.19). Catalysed by phosphoribosyl-AMP cyclohydrolase: hisI (U0042_17465).
4. 5-(5-Phospho-D-ribosylaminoformimino)-1-(5-phosphoribosyl)-imidazole-4-carboxamide => N-(5'-Phospho-D-1'-ribulosylformimino)-5-amino-1-(5''-phospho-D-ribosyl)-4-imidazolecarboxamide. Reaction R04640.
5. N-(5'-Phospho-D-1'-ribulosylformimino)-5-amino-1-(5''-phospho-D-ribosyl)-4-imidazolecarboxamide => D-erythro-1-(Imidazol-4-yl)glycerol 3-phosphate. N-(5'-Phospho-D-1'-ribulosylformimino)-5-amino-1-(5''-phospho-D-ribosyl)-4-imidazolecarboxamide + L-Glutamine <=> D-erythro-1-(Imidazol-4-yl)glycerol 3-phosphate + 1-(5'-Phosphoribosyl)-5-amino-4-imidazolecarboxamide + L-Glutamate (R04558, EC 4.3.2.10). Catalysed by imidazole glycerol-phosphate synthase subunit HisF: hisF (U0042_17470); imidazole glycerol-phosphate synthase subunit HisH: hisH (U0042_17480).
6. D-erythro-1-(Imidazol-4-yl)glycerol 3-phosphate => 3-(Imidazol-4-yl)-2-oxopropyl phosphate. D-erythro-1-(Imidazol-4-yl)glycerol 3-phosphate <=> 3-(Imidazol-4-yl)-2-oxopropyl phosphate + H2O (R03457, EC 4.2.1.19). Catalysed by imidazoleglycerol-phosphate dehydratase: hisB (U0042_17485).
7. 3-(Imidazol-4-yl)-2-oxopropyl phosphate <=> L-Histidinol phosphate. L-Histidinol phosphate + 2-Oxoglutarate <=> 3-(Imidazol-4-yl)-2-oxopropyl phosphate + L-Glutamate (R03243, EC 2.6.1.9). Catalysed by histidinol-phosphate aminotransferase: hisC (U0042_14450), hisC (U0042_17490), hisC (U0042_20965).
8. L-Histidinol phosphate => L-Histidinol. L-Histidinol phosphate + H2O <=> L-Histidinol + Orthophosphate (R03013, EC 3.1.3.15). Catalysed by histidinol-phosphatase: hisN (U0042_02805).
9. L-Histidinol => L-Histidinal. L-Histidinol + NAD+ <=> L-Histidinal + NADH + H+ (R03012, EC 1.1.1.23). Catalysed by histidinol dehydrogenase: hisD (U0042_17495).
10. L-Histidinal => L-Histidine. L-Histidinal + H2O + NAD+ <=> L-Histidine + NADH + H+ (R01163, EC 1.1.1.23). Catalysed by histidinol dehydrogenase: hisD.

Histidine degradation, histidine => N-formiminoglutamate => glutamate (module M00045, complete in this genome)
1. L-Histidine => Urocanate. L-Histidine <=> Urocanate + Ammonia (R01168, EC 4.3.1.3). Catalysed by histidine ammonia-lyase: U0042_08855.
2. Urocanate => 4-Imidazolone-5-propanoate. 4-Imidazolone-5-propanoate <=> Urocanate + H2O (R02914, EC 4.2.1.49). Catalysed by urocanate hydratase: hutU (U0042_12700).
3. 4-Imidazolone-5-propanoate => N-Formimino-L-glutamate. 4-Imidazolone-5-propanoate + H2O <=> N-Formimino-L-glutamate (R02288, EC 3.5.2.7). Catalysed by imidazolonepropionase: hutI (U0042_12690).
4. N-Formimino-L-glutamate => N-Formyl-L-glutamate. Reaction R02286.
5. N-Formyl-L-glutamate => L-Glutamate. N-Formyl-L-glutamate + H2O <=> Formate + L-Glutamate (R00525, EC 3.5.1.68). Catalysed by N-formylglutamate deformylase: hutG (U0042_09420), hutG (U0042_12680).

Further reactions
L-Glutamate + L-Cysteine => gamma-L-Glutamyl-L-cysteine. ATP + L-Glutamate + L-Cysteine <=> ADP + Orthophosphate + gamma-L-Glutamyl-L-cysteine (R00894, EC 6.3.2.2). Catalysed by glutamate---cysteine ligase: gshA (U0042_19415), gshA (U0042_20695).
L-Histidine => Hercynine. L-Histidine + 3 S-Adenosyl-L-methionine + H+ <=> Hercynine + 3 S-Adenosyl-L-homocysteine (R01169, EC 2.1.1.44). Catalysed by L-histidine Nalpha-methyltransferase: egtD (U0042_03440).
Imidazole-4-acetaldehyde => Imidazole-4-acetate. Imidazole-4-acetaldehyde + NAD+ + H2O <=> Imidazole-4-acetate + NADH + H+ (R04065, EC 1.2.1.3). Catalysed by aldehyde dehydrogenase (NAD+): U0042_01290, U0042_06860.

Modules complete in this genome
Histidine biosynthesis, PRPP => histidine (M00026)
Histidine degradation, histidine => N-formiminoglutamate => glutamate (M00045)
